Organism: Eubacterium pyruvativorans. Proteins placed by automatic annotation (unreviewed entries).

Sub-pathway: L-threonine from L-aspartate
Step 1 of 5: aspartate kinase (EC 2.7.2.4). Genes: SAMN05216508_103129 (A0A1I7FSQ4)
  L-aspartate + ATP = 4-phospho-L-aspartate + ADP [RHEA:23776]
Step 3 of 5: homoserine dehydrogenase (EC 1.1.1.3). Genes: SAMN05216508_10442 (A0A1I7FZL3)
  L-homoserine + NADP(+) = L-aspartate 4-semialdehyde + NADPH + H(+) [RHEA:15761]

Not placed at a step:
Member: homoserine O-acetyltransferase (EC 2.3.1.31). Genes: metAA (SAMN05216508_10648, A0A1I7GE19)
  L-homoserine + acetyl-CoA = O-acetyl-L-homoserine + CoA [RHEA:13701]

Pathway: L-threonine biosynthesis (amino-acid biosynthesis) in Eubacterium pyruvativorans.
